A KEGG organism pathway
Organism: Dictyoglomus turgidum (Prokaryotes > Bacteria > Dictyoglomota > Dictyoglomus)
The steps and any description are KEGG's general ones. This genome's genes are matched to them by orthology.
Only part of this genome's gene assignments is listed here.

Reaction sequence 1
1. Glycine + Lipoylprotein <=> [Protein]-S8-aminomethyldihydrolipoyllysine + CO2 (R03425, EC 1.4.4.2). Catalysed by glycine cleavage system P protein (glycine dehydrogenase) subunit 1: Dtur_1517; glycine cleavage system P protein (glycine dehydrogenase) subunit 2: Dtur_1518.
2. [Protein]-S8-aminomethyldihydrolipoyllysine + Tetrahydrofolate <=> Dihydrolipoylprotein + 5,10-Methylenetetrahydrofolate + Ammonia (R04125, EC 2.1.2.10). Catalysed by glycine cleavage system T protein (aminomethyltransferase): Dtur_1515.
3. Dihydrolipoylprotein <=> Lipoylprotein. Dihydrolipoylprotein + NAD+ <=> Lipoylprotein + NADH + H+ (R03815, EC 1.8.1.4). Catalysed by dihydrolipoyl dehydrogenase: Dtur_0515.
4. From the substrate of step 2: Glycine + Tetrahydrofolate => Ammonia + 5,10-Methylenetetrahydrofolate. Glycine + Tetrahydrofolate + NAD+ <=> 5,10-Methylenetetrahydrofolate + Ammonia + CO2 + NADH + H+ (R01221, EC 1.4.1.27). Catalysed by glycine cleavage system P protein (glycine dehydrogenase) subunit 1: Dtur_1517; glycine cleavage system P protein (glycine dehydrogenase) subunit 2: Dtur_1518; dihydrolipoyl dehydrogenase: Dtur_0515; glycine cleavage system T protein (aminomethyltransferase): Dtur_1515; glycine cleavage system H protein: Dtur_1516.

Reaction sequence 2 (genes listed for only part of it)
1. Octanoyl-[acp] => [Lipoyl-carrier protein E2]-N6-octanoyl-L-lysine. Octanoyl-[acp] + Lipoyl-carrier protein E2 <=> [Lipoyl-carrier protein E2]-N6-octanoyl-L-lysine + Acyl-carrier protein (R12427, EC 2.3.1.181). Catalysed by lipoyl(octanoyl) transferase: Dtur_0763.
2. [Lipoyl-carrier protein E2]-N6-octanoyl-L-lysine => Enzyme N6-(dihydrolipoyl)lysine. Reaction R12423.
3. From the substrate of step 1: Octanoyl-[acp] => [Glycine cleavage system H]-N6-octanoyl-L-lysine. Octanoyl-[acp] + Glycine cleavage system H <=> [Glycine cleavage system H]-N6-octanoyl-L-lysine + Acyl-carrier protein (R12428, EC 2.3.1.181). Catalysed by lipoyl(octanoyl) transferase: Dtur_0763.
4. [Glycine cleavage system H]-N6-octanoyl-L-lysine => Dihydrolipoylprotein. Reaction R12424.

Further reactions
Enzyme N6-(dihydrolipoyl)lysine <=> Enzyme N6-(lipoyl)lysine. Enzyme N6-(dihydrolipoyl)lysine + NAD+ <=> Enzyme N6-(lipoyl)lysine + NADH + H+ (R07618, EC 1.8.1.4). Catalysed by dihydrolipoyl dehydrogenase: Dtur_0515.
[Glycine cleavage system H]-N6-octanoyl-L-lysine <=> Dihydrolipoylprotein (R12691). Catalysed by lipoyl synthase: Dtur_1519; lipoyl synthase: Dtur_1520.
Links Thiamin diphosphate + 3-Methyl-2-oxobutanoic acid and 2-Methyl-1-hydroxypropyl-ThPP. 3-Methyl-2-oxobutanoic acid + Thiamin diphosphate <=> 2-Methyl-1-hydroxypropyl-ThPP + CO2 (R07599, EC 1.2.4.4). Catalysed by 2-oxoisovalerate dehydrogenase E1 component: Dtur_0419.
Links 2-Methyl-1-hydroxypropyl-ThPP + Enzyme N6-(lipoyl)lysine and Thiamin diphosphate + [Dihydrolipoyllysine-residue (2-methylpropanoyl)transferase] S-(2-methylpropanoyl)dihydrolipoyllysine. 2-Methyl-1-hydroxypropyl-ThPP + Enzyme N6-(lipoyl)lysine <=> [Dihydrolipoyllysine-residue (2-methylpropanoyl)transferase] S-(2-methylpropanoyl)dihydrolipoyllysine + Thiamin diphosphate (R07600, EC 1.2.4.4). Catalysed by 2-oxoisovalerate dehydrogenase E1 component: Dtur_0419.
Links Thiamin diphosphate + 4-Methyl-2-oxopentanoate and 3-Methyl-1-hydroxybutyl-ThPP. 4-Methyl-2-oxopentanoate + Thiamin diphosphate <=> 3-Methyl-1-hydroxybutyl-ThPP + CO2 (R07601, EC 1.2.4.4). Catalysed by 2-oxoisovalerate dehydrogenase E1 component: Dtur_0419.
Links 3-Methyl-1-hydroxybutyl-ThPP + Enzyme N6-(lipoyl)lysine and Thiamin diphosphate + [Dihydrolipoyllysine-residue (2-methylpropanoyl)transferase] S-(3-methylbutanoyl)dihydrolipoyllysine. 3-Methyl-1-hydroxybutyl-ThPP + Enzyme N6-(lipoyl)lysine <=> [Dihydrolipoyllysine-residue (2-methylpropanoyl)transferase] S-(3-methylbutanoyl)dihydrolipoyllysine + Thiamin diphosphate (R07602, EC 1.2.4.4). Catalysed by 2-oxoisovalerate dehydrogenase E1 component: Dtur_0419.
Links Thiamin diphosphate + (S)-3-Methyl-2-oxopentanoic acid and 2-Methyl-1-hydroxybutyl-ThPP. (S)-3-Methyl-2-oxopentanoic acid + Thiamin diphosphate <=> 2-Methyl-1-hydroxybutyl-ThPP + CO2 (R07603, EC 1.2.4.4). Catalysed by 2-oxoisovalerate dehydrogenase E1 component: Dtur_0419.
Links 2-Methyl-1-hydroxybutyl-ThPP + Enzyme N6-(lipoyl)lysine and Thiamin diphosphate + [Dihydrolipoyllysine-residue (2-methylpropanoyl)transferase] S-(2-methylbutanoyl)dihydrolipoyllysine. 2-Methyl-1-hydroxybutyl-ThPP + Enzyme N6-(lipoyl)lysine <=> [Dihydrolipoyllysine-residue (2-methylpropanoyl)transferase] S-(2-methylbutanoyl)dihydrolipoyllysine + Thiamin diphosphate (R07604, EC 1.2.4.4). Catalysed by 2-oxoisovalerate dehydrogenase E1 component: Dtur_0419.

This pathway is Lipoic acid metabolism - Dictyoglomus turgidum.
KEGG pathway dtu00785
Class: Metabolism > Metabolism of cofactors and vitamins

Modules complete in this genome
Glycine cleavage system (M00621)
Pyruvate oxidation, pyruvate => acetyl-CoA (M00307)
